Organism: Origma solitaria. Proteins placed by automatic annotation (unreviewed entries).

Sub-pathway: UDP-alpha-D-xylose from UDP-alpha-D-glucuronate
Step 1 of 1: UDP-glucuronate decarboxylase (EC 4.1.1.35). Genes: Uxs1 (ORISOL_R14150, A0A7K6DPY6)
  UDP-alpha-D-glucuronate + H(+) = UDP-alpha-D-xylose + CO2 [RHEA:23916]

Pathway: UDP-alpha-D-xylose biosynthesis (nucleotide-sugar biosynthesis) in Origma solitaria.
